Pathway: RNA degradation - Legionella longbeachae
KEGG pathway llo03018
Organism: Legionella longbeachae (Prokaryotes > Bacteria > other Gammaproteobacteria > Legionella)
Genes are placed on KEGG's reference pathway by orthology. The organism may not use every step.
Class: Genetic Information Processing > Folding, sorting and degradation

Genes:
nudH (LLO_0187): nucleotide hydrolase [K08311; EC 3.6.1.-]
rne (LLO_0586): Ribonuclease E [K08300; EC 3.1.26.12]
eno (LLO_2520): enolase [K01689; EC 4.2.1.11]
pnp (LLO_0297): Polynucleotide phosphorylase (PNPase) [K00962; EC 2.7.7.8]
rhlE (LLO_1328): putative ATP-dependent RNA helicase RhlE [K11927; EC 5.6.2.7]
lidP (LLO_3325): putative exoribonuclease RNase R [K12573; EC 3.1.13.1]
deaD (LLO_2818): putative ATP-dependent RNA helicase deaD (cold-shock DEAD-box protein A) [K05592; EC 5.6.2.7]
recQ (LLO_0889): ATP-dependent DNA helicase [K03654; EC 5.6.2.4]
rho (LLO_0083): transcription termination factor Rho [K03628]
dnaK (LLO_2505): Chaperone protein DnaK (Heat shock protein 70) (Heat shock 70 kDa protein) (HSP70) [K04043]
htpB (LLO_0617): 60 kDa chaperonin (Protein Cpn60)(groEL protein)(Heat shock protein B). [K04077; EC 5.6.1.7]
hfq (LLO_0016): protein Hfq [K03666]
ppk (LLO_0460): Polyphosphate kinase [K00937; EC 2.7.4.1]
pcnB (LLO_1548): Poly(A) polymerase (PAP) (Plasmid copy number protein) [K00970; EC 2.7.7.19]
